Protein homeostasis > ubiquitin-proteasome system > ubiquitin-fold protein conjugation > ubiquitin conjugation (ubiquitylation) > ubiquitin-ligase E3 activities > RING-domain E3 ligase activities > RING-H2-class ligase activities > CTL-subclass ligase
Lotus japonicus, MapMan bin assignment (PLAZA 5.0)

Identifier: 19.2.2.1.4.3.3.3
Parent bin: Protein homeostasis > ubiquitin-proteasome system > ubiquitin-fold protein conjugation > ubiquitin conjugation (ubiquitylation) > ubiquitin-ligase E3 activities > RING-domain E3 ligase activities > RING-H2-class ligase activities

Genes assigned to this bin (15):
Lj1g0013526, Lj1g0017440, Lj1g0023047, Lj1g0026591, Lj1g0027469, Lj2g0003886, Lj3g0014756, Lj3g0016217, Lj3g0024503, Lj4g0022544, Lj4g0024779, Lj5g0001099, Lj5g0011958, Lj5g0016641, Lj5g0021013
